Organism: Chenopodium quinoa
Source: MapMan bin assignment (PLAZA 5.0)

Genes assigned to this bin (6):
AUR62013148, LOC110693215, AUR62010152, LOC110683809, AUR62015613, LOC110710134

MapMan bin: Chromatin organisation > post-translational histone modification > histone lysine methylation > AOD group histone demethylase activities > lysine-specific demethylase (LDL/KDM1)
Identifier: 12.3.3.7.1
Parent bin: Chromatin organisation > post-translational histone modification > histone lysine methylation > AOD group histone demethylase activities
